Purine nucleoside salvage in Streptococcus australis ATCC 700641

Class: Purine metabolism. Proteins placed by automatic annotation (unreviewed entries).

Member: purine-nucleoside phosphorylase (EC 2.4.2.1). Genes: punA (HMPREF9421_1558, E7SBJ1)
  a purine 2'-deoxy-D-ribonucleoside + phosphate = a purine nucleobase + 2-deoxy-alpha-D-ribose 1-phosphate [RHEA:36431]
